Organism: Microvirga makkahensis. Proteins placed by automatic annotation (unreviewed entries).

Sub-pathway: XMP from xanthine
Step 1 of 1: xanthine phosphoribosyltransferase (EC 2.4.2.22); hypoxanthine phosphoribosyltransferase (EC 2.4.2.8). Genes: gpt (GR328_00530, A0A7X3SMC0)
  XMP + diphosphate = xanthine + 5-phospho-alpha-D-ribose 1-diphosphate [RHEA:10800]
  IMP + diphosphate = hypoxanthine + 5-phospho-alpha-D-ribose 1-diphosphate [RHEA:17973]
  GMP + diphosphate = guanine + 5-phospho-alpha-D-ribose 1-diphosphate [RHEA:25424]

Pathway: XMP biosynthesis via salvage pathway (purine metabolism) in Microvirga makkahensis.
